Galactose metabolism in Rhodopila globiformis

Class: Carbohydrate metabolism. Proteins placed by automatic annotation (unreviewed entries).

Member: UDP-glucose 4-epimerase (EC 5.1.3.2). Genes: CCS01_27815 (A0A2S6MYC1)
  UDP-alpha-D-glucose = UDP-alpha-D-galactose [RHEA:22168]
